One subsystem of AGORA2 Bifidobacterium asteroides DSM 20089, a genome-scale metabolic model of Bifidobacterium asteroides DSM 20089, version 2.01: 11 reactions and 10 genes.

reaction | equation | compartment | EC | gene rule | PMID
Methyltransferase | 5 Methyltetrahydropteroyltri L glutamate + S-Adenosyl-L-homocysteine + H+ <-> S-Adenosyl-L-methionine + Tetrahydropteroyltri L glutamate | cytosol | 2.1.1.- | metE | -
S-adenosylhomocysteine nucleosidase reversible | S-Adenosyl-L-homocysteine + H2O <-> Adenine + S-Ribosyl-L-homocysteine | cytosol | 3.2.2.9 | mtnN and mtnN | -
S-ribosylhomocysteine cleavage enzyme | S-Ribosyl-L-homocysteine -> 4,5-dihydroxy-2,3-pentanedione + L-homocysteine | cytosol | 4.4.1.21 | BA20089_RS05250 | -
O-Acetyl-L-homoserine acetate-lyase | O-Acetyl-L-homoserine + Reduced thioredoxin + thiosulfate(2-) <-> Acetate + H+ + L-homocysteine + Sulfite + Oxidized thioredoxin | cytosol | 2.5.1.49 | BA20089_RS06215 or BA20089_RS04295 | -
5 methyltetrahydropteroyltriglutamate homocysteine S methyltransferase | 5 Methyltetrahydropteroyltri L glutamate + L-homocysteine -> L-methionine + Tetrahydropteroyltri L glutamate | cytosol | 2.1.1.14 | metE | -
Methionine Adenosyltransferase | ATP + H2O + L-methionine -> S-Adenosyl-L-methionine + phosphate + Diphosphate | cytosol | 2.5.1.6 | metK | -
L-methionine-S-oxide reductase, reversible | L-Methionine Sulfoxide + Reduced thioredoxin <-> H2O + L-methionine + Oxidized thioredoxin | cytosol | 1.8.4.13, 1.8.4.14 | msrB | -
O-acetylhomoserine (thiol)-lyase | O-Acetyl-L-homoserine + Hydrogen sulfide -> Acetate + H+ + L-homocysteine | cytosol | 2.5.1.49 | BA20089_RS04295 or BA20089_RS06215 | -
homoserine O-succinyltransferase | L-homoserine + Succinyl-CoA -> CoA + O-Succinyl-L-homoserine | cytosol | 2.3.1.46 | BA20089_RS06745 | -
O-succinylhomoserine lyase (H2S), irreversible | Hydrogen sulfide + O-Succinyl-L-homoserine -> H+ + L-homocysteine + Succinate | cytosol | 4.2.99.9 | BA20089_RS06215 or BA20089_RS04295 | -
L-Serine Ammonia-Lyase Ec:4.3.1.17 | L-serine -> Ammonium + Pyruvate | cytosol | 4.3.1.17 | sdaAA and BA20089_RS05815 | -

Genes: metE, mtnN, BA20089_RS04295, BA20089_RS06215, BA20089_RS06745, metK, msrB, BA20089_RS05250, sdaAA, BA20089_RS05815

Subsystem: Methionine and cysteine metabolism